A KEGG organism pathway
Organism: Paracoccus suum (Prokaryotes > Bacteria > Alphaproteobacteria > Paracoccus)
Derived from the reference map by orthology, which does not show that the pathway is active here.
Only part of this genome's gene assignments is listed here.

## Genes
* DRW48_00920: amino acid racemase [K01779; EC 5.1.1.13]
* DRW48_14665: amino acid racemase [K01779; EC 5.1.1.13]

The pathway described above: Nonribosomal peptide structures - Paracoccus suum
KEGG pathway pars01054
Class: Metabolism > Metabolism of terpenoids and polyketides
